Pathway: Cysteine and methionine metabolism - Fundicoccus culcitae
KEGG pathway fct00270
Organism: Fundicoccus culcitae (Prokaryotes > Bacteria > Bacilli > Fundicoccus)
Projected from a reference pathway through KEGG orthologs, so not all of it need apply to this organism.
Class: Metabolism > Amino acid metabolism

Cysteine and methionine are sulfur-containing amino acids. Cysteine is synthesized from serine through different pathways in different organism groups. In bacteria and plants, cysteine is converted from serine (via acetylserine) by transfer of hydrogen sulfide. In animals, methionine-derived homocysteine is used as sulfur source and its condensation product with serine (cystathionine) is converted to cysteine. Cysteine is metabolized to pyruvate in multiple routes. Methionine is an essential amino acid, which animals cannot synthesize. In bacteria and plants, methionine is synthesized from aspartate. S-Adenosylmethionine (SAM), synthesized from methionine and ATP, is a methyl group donor in many important transfer reactions including DNA methylation for regulation of gene expression. SAM may also be used to regenerate methionine in the methionine salvage pathway.

## Cysteine biosynthesis, serine => cysteine (module M00021, complete in this genome)
Step 1: L-Serine <=> O-Acetyl-L-serine. L-Serine + Acetyl-CoA <=> O-Acetyl-L-serine + CoA (R00586, EC 2.3.1.30). Catalysed by serine O-acetyltransferase: NRE15_10815.
Step 2: O-Acetyl-L-serine + Hydrogen sulfide => L-Cysteine. O-Acetyl-L-serine + Hydrogen sulfide <=> L-Cysteine + Acetate (R00897, EC 2.5.1.47). Catalysed by cysteine synthase: cysK (NRE15_10810).

## Methionine biosynthesis, aspartate => homoserine => methionine (module M00017, partly present)
Step 1: L-Aspartate => 4-Phospho-L-aspartate. ATP + L-Aspartate <=> ADP + 4-Phospho-L-aspartate (R00480, EC 2.7.2.4). Catalysed by aspartate kinase: NRE15_06835.
Step 2: 4-Phospho-L-aspartate => L-Aspartate 4-semialdehyde. L-Aspartate 4-semialdehyde + Orthophosphate + NADP+ <=> 4-Phospho-L-aspartate + NADPH + H+ (R02291, EC 1.2.1.11). Catalysed by aspartate-semialdehyde dehydrogenase: NRE15_14385.
Step 3: L-Aspartate 4-semialdehyde <=> L-Homoserine. L-Homoserine + NAD+ <=> L-Aspartate 4-semialdehyde + NADH + H+ (R01773, EC 1.1.1.3). Catalysed by homoserine dehydrogenase: NRE15_04160, NRE15_04745. Alternatively: L-Homoserine + NADP+ <=> L-Aspartate 4-semialdehyde + NADPH + H+ (R01775, EC 1.1.1.3). Catalysed by homoserine dehydrogenase: NRE15_04160, NRE15_04745.
Step 4: L-Homoserine <=> O-Succinyl-L-homoserine. Reaction R01777. No gene is listed for this step.
Step 5: O-Succinyl-L-homoserine => L-Cystathionine. Reaction R03260. No gene is listed for this step.
Step 6: From the product of step 3: L-Homoserine => O-Phospho-L-homoserine. ATP + L-Homoserine <=> ADP + O-Phospho-L-homoserine (R01771, EC 2.7.1.39). Catalysed by homoserine kinase: thrB (NRE15_04150), thrB (NRE15_04735).
Step 7: O-Phospho-L-homoserine => L-Cystathionine. Reaction R13363. No gene is listed for this step.
Step 8: L-Cystathionine => L-Homocysteine. L-Cystathionine + H2O <=> L-Homocysteine + Ammonia + Pyruvate (R01286, EC 4.4.1.13). Catalysed by cysteine-S-conjugate beta-lyase: NRE15_03130, NRE15_03650, NRE15_12985, NRE15_14430.
Step 9: L-Homocysteine => L-Methionine. 5-Methyltetrahydropteroyltri-L-glutamate + L-Homocysteine <=> Tetrahydropteroyltri-L-glutamate + L-Methionine (R04405, EC 2.1.1.14). Catalysed by 5-methyltetrahydropteroyltriglutamate--homocysteine methyltransferase: NRE15_03925.

## Cysteine biosynthesis, methionine => cysteine (module M00609, partly present)
Step 1: L-Methionine => S-Adenosyl-L-methionine. Orthophosphate + Diphosphate + S-Adenosyl-L-methionine <=> ATP + L-Methionine + H2O (R00177, EC 2.5.1.6). Catalysed by S-adenosylmethionine synthetase: metK (NRE15_01665), metK (NRE15_04335).
Step 2: S-Adenosyl-L-methionine => S-Adenosyl-L-homocysteine. Reaction R10404. No gene is listed for this step.
Step 3: S-Adenosyl-L-homocysteine => S-Ribosyl-L-homocysteine. S-Adenosyl-L-homocysteine + H2O <=> S-Ribosyl-L-homocysteine + Adenine (R00194, EC 3.2.2.9). Catalysed by adenosylhomocysteine nucleosidase: NRE15_14225.
Step 4: S-Ribosyl-L-homocysteine => L-Homocysteine. S-Ribosyl-L-homocysteine <=> (S)-4,5-Dihydroxypentane-2,3-dione + L-Homocysteine (R01291, EC 4.4.1.21). Catalysed by S-ribosylhomocysteine lyase: NRE15_13710.
Step 5: L-Homocysteine => L-Cystathionine. Reaction R10305. No gene is listed for this step.
Step 6: L-Cystathionine <=> L-Cysteine. Reaction R01001. No gene is listed for this step.

## Further reactions
- 5'-Methylthioadenosine => 5-Methylthio-D-ribose. 5'-Methylthioadenosine + H2O <=> Adenine + 5-Methylthio-D-ribose (R01401, EC 3.2.2.9). Catalysed by adenosylhomocysteine nucleosidase: NRE15_14225.
- 5'-Methylthioadenosine => S-Methyl-5-thio-D-ribose 1-phosphate. 5'-Methylthioadenosine + Orthophosphate <=> Adenine + S-Methyl-5-thio-D-ribose 1-phosphate (R01402, EC 2.4.2.28). Catalysed by purine-nucleoside/S-methyl-5'-thioadenosine phosphorylase / adenosine deaminase: pgeF (NRE15_07295).
- S-Adenosyl-L-methionine => S-Adenosyl-L-homocysteine. S-Adenosyl-L-methionine + DNA cytosine <=> S-Adenosyl-L-homocysteine + 5-Methylcytosine in DNA (R04858, EC 2.1.1.37). Catalysed by DNA (cytosine-5)-methyltransferase 1: NRE15_04325.
- 2-Oxobutanoate <=> (S)-2-Aminobutanoate. (S)-2-Aminobutanoate + 2-Oxoglutarate <=> 2-Oxobutanoate + L-Glutamate (R10991, EC 2.6.1.42). Catalysed by branched-chain amino acid aminotransferase: NRE15_03820.
- (S)-2-Aminobutanoate => gamma-L-Glutamyl-L-2-aminobutyrate. ATP + L-Glutamate + (S)-2-Aminobutanoate <=> ADP + Orthophosphate + gamma-L-Glutamyl-L-2-aminobutyrate (R10993, EC 6.3.2.2). Catalysed by glutamate---cysteine ligase: gshAB (NRE15_12550).
- L-Cysteine <=> Pyruvate. L-Cysteine + H2O <=> Hydrogen sulfide + Pyruvate + Ammonia (R00782, EC 4.4.1.13). Catalysed by cysteine-S-conjugate beta-lyase: NRE15_03130, NRE15_03650, NRE15_12985, NRE15_14430.
- Mercaptopyruvate => 3-Mercaptolactate. 3-Mercaptolactate + NAD+ <=> Mercaptopyruvate + NADH + H+ (R03104, EC 1.1.1.27). Catalysed by L-lactate dehydrogenase: NRE15_08135.
- L-Cysteine <=> D-Cysteine (R00903, EC 5.1.1.10). Catalysed by amino-acid racemase: NRE15_06860.
- L-Cystine => Thiocysteine. L-Cystine + H2O <=> Pyruvate + Ammonia + Thiocysteine (R02408, EC 4.4.1.13). Catalysed by cysteine-S-conjugate beta-lyase: NRE15_03130, NRE15_03650, NRE15_12985, NRE15_14430.
- O-Phospho-L-serine <=> 3-Phosphonooxypyruvate. O-Phospho-L-serine + 2-Oxoglutarate <=> 3-Phosphonooxypyruvate + L-Glutamate (R04173, EC 2.6.1.52). Catalysed by phosphoserine aminotransferase: serC (NRE15_12710).
- 3-Phosphonooxypyruvate <=> 3-Phospho-D-glycerate. 3-Phospho-D-glycerate + NAD+ <=> 3-Phosphonooxypyruvate + NADH + H+ (R01513, EC 1.1.1.95). Catalysed by D-3-phosphoglycerate dehydrogenase / 2-oxoglutarate reductase: NRE15_12715.
- O-Phospho-L-serine => L-Cysteine. O-Phospho-L-serine + Hydrogen sulfide <=> L-Cysteine + Orthophosphate (R07274, EC 2.5.1.47). Catalysed by cysteine synthase: cysK.

## Modules complete in this genome
- Cysteine biosynthesis, serine => cysteine (M00021)
